Organism: Pardalotus punctatus. Proteins placed by automatic annotation (unreviewed entries).

Sub-pathway: selenocysteinyl-tRNA(Sec) from L-seryl-tRNA(Sec) (archaeal/eukaryal route)
Step 2 of 2: O-phospho-L-seryl-tRNA(Sec):L-selenocysteinyl-tRNA synthase (EC 2.9.1.2). Genes: Sepsecs (PARPUN_R05915, A0A7L3I7J2)
  O-phospho-L-seryl-tRNA(Sec) + selenophosphate + H2O = L-selenocysteinyl-tRNA(Sec) + 2 phosphate [RHEA:25041]

Pathway: selenocysteinyl-tRNA(Sec) biosynthesis (aminoacyl-trna biosynthesis) in Pardalotus punctatus.
